AMP biosynthesis via de novo pathway in Asanoa ishikariensis

Class: Purine metabolism. Proteins placed by automatic annotation (unreviewed entries).

Sub-pathway: AMP from IMP
Step 1 of 2: adenylosuccinate synthase (EC 6.3.4.4). Genes: purA (SAMN05421684_0345, A0A1H3KUE9), purA (SAMN05421684_8251, A0A1H3UW38)
  IMP + L-aspartate + GTP = N(6)-(1,2-dicarboxyethyl)-AMP + GDP + phosphate + 2 H(+) [RHEA:15753]
Step 2 of 2: adenylosuccinate lyase (EC 4.3.2.2). Genes: SAMN05421684_0355 (A0A1H3KV54)
  N(6)-(1,2-dicarboxyethyl)-AMP = fumarate + AMP [RHEA:16853]
  (2S)-2-[5-amino-1-(5-phospho-beta-D-ribosyl)imidazole-4-carboxamido]succinate = 5-amino-1-(5-phospho-beta-D-ribosyl)imidazole-4-carboxamide + fumarate [RHEA:23920]
